Phytoene biosynthesis in Pseudonocardia benzenivorans CB1190

Class: Carotenoid biosynthesis. Proteins placed by automatic annotation (unreviewed entries).

Other members. Genes: Psed_2781 (F4CL52), Psed_3677 (F4D0Z5)
